Chloroalkane and chloroalkene degradation - Acinetobacter vivianii
KEGG pathway aviv00625
Organism: Acinetobacter vivianii (Prokaryotes > Bacteria > other Gammaproteobacteria > Acinetobacter)
The steps and any description are KEGG's general ones. This genome's genes are matched to them by orthology.
Class: Metabolism > Xenobiotics biodegradation and metabolism

Reactions:
  Chloroacetaldehyde => Chloroacetic acid. Chloroacetaldehyde + NAD+ + H2O <=> Chloroacetic acid + NADH + H+ (R05286, EC 1.2.1.3). Catalysed by aldehyde dehydrogenase (NAD+): LF296_04960.
  Chloroacetic acid => Glycolate. Chloroacetic acid + H2O <=> Glycolate + Hydrochloric acid (R05287, EC 3.8.1.2). Catalysed by 2-haloacid dehalogenase: LF296_08960.
  trans-3-Chloro-2-propene-1-ol => trans-3-Chloroallyl aldehyde. trans-3-Chloro-2-propene-1-ol + NAD+ <=> trans-3-Chloroallyl aldehyde + NADH + H+ (R05233, EC 1.1.1.1). Catalysed by alcohol dehydrogenase: LF296_07650, LF296_14465; S-(hydroxymethyl)glutathione dehydrogenase / alcohol dehydrogenase: LF296_09235.
  trans-3-Chloroallyl aldehyde => trans-3-Chloroacrylic acid. trans-3-Chloroallyl aldehyde + H2O <=> trans-3-Chloroacrylic acid + 2 H+ (R05237, EC 1.2.1.3). Catalysed by aldehyde dehydrogenase (NAD+): LF296_04960.
  cis-3-Chloro-2-propene-1-ol => cis-3-Chloroallyl aldehyde. cis-3-Chloro-2-propene-1-ol + NAD+ <=> cis-3-Chloroallyl aldehyde + NADH + H+ (R05234, EC 1.1.1.1). Catalysed by alcohol dehydrogenase: LF296_07650, LF296_14465; S-(hydroxymethyl)glutathione dehydrogenase / alcohol dehydrogenase: LF296_09235.
  cis-3-Chloroallyl aldehyde => cis-3-Chloroacrylic acid. cis-3-Chloroallyl aldehyde + H2O <=> cis-3-Chloroacrylic acid + 2 H+ (R05238, EC 1.2.1.3). Catalysed by aldehyde dehydrogenase (NAD+): LF296_04960.
